One subsystem of Path2Models BMID000000140986, a genome-scale metabolic model of Caulobacter sp. (strain K31): 16 reactions and 23 genes.
The model assigns no subsystems; reactions are grouped by the KEGG pathway of their KEGG reaction, so a group may be only a fragment of its pathway. Arrows are two-way because the pipeline did not curate directions.

1. Biotinyl-5'-AMP:apo-[carboxylase] ligase (AMP-forming), EC 6.3.4.10, 6.3.4.11, 6.3.4.15, 6.3.4.9
   H(+) + AMP + Holo-[carboxylase] ⇌ biotinyl-5'-AMP + Apo-[carboxylase]  (intracellular)
   Genes: Caul_2818

2. biotin:CoA ligase (AMP-forming), EC 6.2.1.11, 6.3.4.10, 6.3.4.11, 6.3.4.15, 6.3.4.9
   H(+) + ATP + biotin ⇌ diphosphate(3-) + biotinyl-5'-AMP  (intracellular)
   Genes: Caul_2818

3. 6-Carboxyhyxanoate:CoA ligase (AMP-forming), EC 6.2.1.14
   diphosphate(3-) + AMP + pimeloyl-CoA(5-) ⇌ CoA + pimelate(2-) + ATP  (intracellular)
   Genes: MetaCyc_GH0Y_2897_MONOMER

4. dethiobiotin:sulfur sulfurtransferase, EC 2.8.1.6
   2 H(+) + dethiobiotin(1-) + 2 S-adenosyl-L-methionine + 2 e(-) + a sulfur acceptor ⇌ biotin + 2 5'-deoxyadenosine + 2 L-methionine zwitterion  (intracellular)
   Genes: Caul_4625

5. 7,8-Diaminononanoate:carbon-dioxide cyclo-ligase, EC 6.3.3.3
   3 H(+) + dethiobiotin(1-) + ADP + phosphate ⇌ 7,8-diaminononanoate cation + CO(2) + ATP  (intracellular)
   Genes: Caul_2876 or MetaCyc_GH0Y_2898_MONOMER

6. 6-Carboxyhexanoyl-CoA:L-alanine C-carboxyhexanoyltransferase (decarboxylating), EC 2.3.1.47
   H(+) + L-alanine zwitterion + pimeloyl-CoA(5-) ⇌ 8-amino-7-oxononanoic acid zwitterion + CoA + CO(2)  (intracellular)
   Genes: Caul_1685 or Caul_2875 or Caul_5431 or MetaCyc_GH0Y_1698_MONOMER or MetaCyc_GH0Y_2897_MONOMER or MetaCyc_GH0Y_5484_MONOMER

7. S-Adenosyl-L-methionine:8-amino-7-oxononanoate aminotransferase, EC 2.6.1.62
   8-amino-7-oxononanoic acid zwitterion + S-adenosyl-L-methionine ⇌ 7,8-diaminononanoate cation + S-adenosyl-4-methylthio-2-oxobutanoate  (intracellular)
   Genes: Caul_2874 or MetaCyc_GH0Y_2896_MONOMER

8. RXN-11484.c, EC 2.3.1.47
   8-amino-7-oxononanoic acid zwitterion + CO(2) + holo-[acyl-carrier protein] ⇌ Pimelyl-[acyl-carrier protein] + L-alanine zwitterion  (intracellular)
   Genes: Caul_1685 or Caul_2875 or Caul_5431

9. glutaryl-[acp]-methyl-ester:malonyl-[acyl-carrier protein] C-acyltransferase (decarboxylating), EC 2.3.1.179, 2.3.1.41
   CO(2) + holo-[acyl-carrier protein] + 3-Ketopimeloyl-[acp] methyl ester ⇌ carboxyacetyl-[acyl-carrier protein] + Glutaryl-[acp] methyl ester  (intracellular)
   Genes: Caul_5061 or Caul_2520

10. glutaryl-[acp]-methyl-ester:NADP+ oxidoreductase, EC 1.3.1.10
   H(+) + NADPH + Enoylglutaryl-[acp] methyl ester ⇌ NADP(+) + Glutaryl-[acp] methyl ester  (intracellular)
   Genes: Caul_5064

11. 3-hydroxyglutaryl-[acp]-methyl-ester:NADP+ oxidoreductase, EC 1.1.1.100
   H(+) + NADPH + 3-Ketoglutaryl-[acp] methyl ester ⇌ NADP(+) + 3-Hydroxyglutaryl-[acp] methyl ester  (intracellular)
   Genes: Caul_0440 or Caul_0577 or Caul_0993 or Caul_1370 or Caul_1887 or Caul_1891 or Caul_2518

12. 3-hydroxyglutaryl-[acp]-methyl-ester hydro-lyase, EC 4.2.1.59
   H2O + Enoylglutaryl-[acp] methyl ester ⇌ 3-Hydroxyglutaryl-[acp] methyl ester  (intracellular)
   Genes: Caul_2794

13. 3-hydroxypimeloyl-[acp]-methyl-ester:NADP+ oxidoreductase, EC 1.1.1.100
   H(+) + NADPH + 3-Ketopimeloyl-[acp] methyl ester ⇌ NADP(+) + 3-Hydroxypimeloyl-[acp] methyl ester  (intracellular)
   Genes: Caul_0440 or Caul_0577 or Caul_0993 or Caul_1370 or Caul_1887 or Caul_1891 or Caul_2518

14. 3-hydroxypimeloyl-[acp]-methyl-ester hydro-lyase, EC 4.2.1.59
   H2O + Enoylpimeloyl-[acp] methyl ester ⇌ 3-Hydroxypimeloyl-[acp] methyl ester  (intracellular)
   Genes: Caul_2794

15. pimelyl-[acyl-carrier protein]-methyl-ester:NADP+ oxidoreductase, EC 1.3.1.10
   H(+) + NADPH + Enoylpimeloyl-[acp] methyl ester ⇌ Pimelyl-[acyl-carrier protein] methyl ester + NADP(+)  (intracellular)
   Genes: Caul_5064

16. malonyl-[acyl-carrier protein]-methyl-ester:malonyl-[acyl-carrier protein] C-acyltransferase, EC 2.3.1.179, 2.3.1.41
   CO(2) + holo-[acyl-carrier protein] + 3-Ketoglutaryl-[acp] methyl ester ⇌ carboxyacetyl-[acyl-carrier protein] + Malonyl-[acp] methyl ester  (intracellular)
   Genes: Caul_5061 or Caul_2520

Subsystem: Biotin metabolism